Tyrosine metabolism in Legionella maceachernii ATCC 35300
Subsystem of EMBL GEMs Legionella maceachernii ATCC 35300, a genome-scale metabolic model of Legionella maceachernii ATCC 35300. It holds 6 reactions and 4 genes.
The model file names no subsystems; reactions are grouped by the subsystem or pathway that their identifiers have in BiGG, VMH, KEGG or MetaCyc, so a group may be only a fragment of its pathway.

- 3-(4-Hydroxyphenyl)pyruvate + O2 → CO2 + Homogentisate in the cytosol. 4 Hydroxyphenylpyruvateoxygen oxidoreductase (EC 1.13.11.27), encoded by WP_058452588.1.
- O2 + Homogentisate → H+ + 4 Maleylacetoacetate in the cytosol. Homogentisateoxygen 1 2 oxidoreductase  decyclizing (EC 1.13.11.5), encoded by WP_058453236.1.
- 4 Maleylacetoacetate → 4 Fumarylacetoacetate in the cytosol. Maleylacetoacetate isomerase (EC 5.2.1.2), encoded by WP_058452590.1.
- H2O + 4 Fumarylacetoacetate → Acetoacetate + Fumarate + H+ in the cytosol. Fumarylacetoacetase (EC 3.7.1.2), no gene assigned.
- 2-Hydroxyhepta-2-4-dienedioate ⇌ 2-Oxohept-3-ene-1,7-dioate in the cytosol. 2-hydroxyhepta-2,4-diene-1,7-dioate isomerase, encoded by WP_078767466.1.
- H2O + 2-Oxohept-3-ene-1,7-dioate → 2,4-Dihydroxyhept-2-enedioate in the cytosol. 2-oxo-hept-3-ene-1,7-dioate hydratase (EC 4.2.1.-), no gene assigned.

Genes: WP_058452588.1, WP_058453236.1, WP_078767466.1, WP_058452590.1